NAD biosynthesis I (from aspartate)

Organism: Physcomitrella patens
Source: Plant Reactome R-PPA-1119384

Inferred computationally, by protein orthology, from the curated rice pathway; names of forms and residue numbers follow that pathway's proteins.

Part of: Cofactor biosyntheses

Steps, following the curated links (steps without a link are placed after those that make their inputs):

1. O2+L-aspartate->H2O2+iminoaspartate
L-Asp [cytosol] + O2 [cytosol] -> iminoaspartate [cytoplasm] + H2O2 [cytosol]
Enzyme or catalyst: LOC112286914 [cytosol], oxidoreductase activity, acting on the CH-NH2 group of donors, oxygen as acceptor (EC 1.4.3)
Where:
  L-Asp = L-aspartate(1-)
  iminoaspartate = iminoaspartic acid
Followed by: step 2

2. iminoaspartate+dihydroxy-acetone-phosphate->quinolinate+H2O+phosphate
iminoaspartate [cytoplasm] + DHAP [cytosol] -> 2 H2O [cytosol] + Pi [cytosol] + QUIN [cytosol]
Enzyme or catalyst: Homologues of Fe-S metabolism associated domain containing protein (LOC_OS12G19304.1) [cytosol], quinolinate synthetase A activity
Where:
  DHAP = glycerone phosphate(2-)
  QUIN = quinolinate(2-)
  Homologues of Fe-S metabolism associated domain containing protein (LOC_OS12G19304.1) = any of LOC112275178, LOC112295737
Followed by: step 3

3. Nicotinate-nucleotide pyrophosphorylase (carboxylating)
PRPP + QUIN -> CO2 + PPi + NAMN
Location: cytosol
Enzyme or catalyst: LOC112286080, nicotinate-nucleotide diphosphorylase (carboxylating) activity (EC 2.4.2.19)
Where:
  PRPP = 5-O-phosphonato-alpha-D-ribofuranosyl diphosphate(5-)
  NAMN = nicotinate D-ribonucleotide(2-)

4. NAD(+) synthetase (glutamine-hydrolysing)
ATP + H2O + L-Gln + NAAD -> AMP + L-Glu + NAD+ + PPi
Location: cytosol
Enzyme or catalyst: LOC112294438, NAD+ synthase (glutamine-hydrolyzing) activity (EC 6.3.5.1)
Where:
  L-Gln = L-glutamine zwitterion
  NAAD = deamido-NAD(2-)
  L-Glu = L-glutamate(1-)

Genes (5): LOC112275178, LOC112286080, LOC112286914, LOC112294438, LOC112295737